Arginine and proline metabolism in Bacillus thuringiensis ERR2230164
Subsystem of AGORA2 Bacillus thuringiensis ERR2230164, a genome-scale metabolic model of Bacillus thuringiensis ERR2230164, version 2.01. It holds 37 reactions and 50 genes.

1. 5-deoxyadenosine nuclosidase (5DOAN)
   5-Deoxyadenosine + Water => 5-deoxyribose + Adenine  (cytosol)

2. acetylornithine transaminase (ACOTA), EC 2.6.1.11
   N(2)-acetyl-L-ornithine + 2-Oxoglutarate <=> 2-acetamido-5-oxopentanoate + L-glutamate  (cytosol)
   Genes: ERR2230164.contigs.RAST.CDS.6190

3. glutamate 5-kinase (GLU5K), EC 2.7.2.11
   ATP + L-glutamate => ADP + L-Glutamate 5-phosphate  (cytosol)
   Genes: ERR2230164.contigs.RAST.CDS.5971

4. Glutamate-5-semialdehyde dehydrogenase, reversible (G5SDr), EC 1.2.1.41
   L-Glutamate 5-phosphate + proton + Nicotinamide adenine dinucleotide phosphate - reduced <=> L-Glutamate 5-semialdehyde + Nicotinamide adenine dinucleotide phosphate + hydrogenphosphate  (cytosol)
   Genes: ERR2230164.contigs.RAST.CDS.5972

5. ornithine transacetylase (ORNTAC), EC 2.3.1.35
   N(2)-acetyl-L-ornithine + L-glutamate <=> N-acetyl-L-glutamate(2-) + Ornithine  (cytosol)
   Genes: ERR2230164.contigs.RAST.CDS.6192

6. acetylglutamate kinase (ACGK), EC 2.7.2.8
   N-acetyl-L-glutamate(2-) + ATP => N-acetyl-L-gamma-glutamyl phosphate(3-) + ADP  (cytosol)
   Genes: ERR2230164.contigs.RAST.CDS.6191

7. ornithine cyclodeaminase (ORNCD), EC 4.3.1.12
   Ornithine => Ammonium + L-proline  (cytosol)
   Genes: ERR2230164.contigs.RAST.CDS.6487 or ERR2230164.contigs.RAST.CDS.2590

8. L-ProlineNADP+ 5-oxidoreductase (P5CRyr), EC 1.5.1.2
   Nicotinamide adenine dinucleotide phosphate + L-proline <=> 1-Pyrroline-5-carboxylate + 2 proton + Nicotinamide adenine dinucleotide phosphate - reduced  (cytosol)
   Genes: (ERR2230164.contigs.RAST.CDS.5333 or ERR2230164.contigs.RAST.CDS.6197 or ERR2230164.contigs.RAST.CDS.5970) or ERR2230164.contigs.RAST.CDS.5561

9. L-Proline,2-oxoglutarate:oxygen oxidoreductase (4-hydroxylating) (PAOOX), EC 1.14.11.2
   2-Oxoglutarate + O2 + L-proline => trans-4-hydroxy-L-proline + Carbon dioxide + Succinate  (cytosol)
   Genes: ERR2230164.contigs.RAST.CDS.5655

10. trans-4-Hydroxy-L-proline 2-epimerase (4HPROI), EC 5.1.1.8
   trans-4-hydroxy-L-proline <=> cis-4-Hydroxy-D-proline  (cytosol)
   Genes: ERR2230164.contigs.RAST.CDS.3275

11. cis-4-Hydroxy-D-proline:oxygen oxidoreductase (deaminating) (4HPROOX), EC 1.4.3.3
   cis-4-Hydroxy-D-proline + O2 => 1-Pyrroline-4-hydroxy-2-carboxylate + Hydrogen peroxide + proton  (cytosol)
   Genes: ERR2230164.contigs.RAST.CDS.3276

12. 1-Pyrroline-4-hydroxy-2-carboxylate aminohydrolase (decyclizing) (1P4H2CBXLAH), EC 3.5.4.22
   1-Pyrroline-4-hydroxy-2-carboxylate + Water + proton <=> 2,5-Dioxopentanoate + Ammonium  (cytosol)
   Genes: ERR2230164.contigs.RAST.CDS.3273

13. Proline dehydrogenase (trans-4-Hydroxy-L-proline) (PROD3), EC 1.5.99.8
   trans-4-hydroxy-L-proline + Flavin adenine dinucleotide oxidized <=> L-1-Pyrroline-3-hydroxy-5-carboxylate + Flavin adenine dinucleotide reduced + proton  (cytosol)
   Genes: ERR2230164.contigs.RAST.CDS.2989

14. L-ProlineNAD+ 5-Oxidoreductase (PRO1x), EC 1.5.1.2, 1.5.99.8
   Nicotinamide adenine dinucleotide + L-proline => 1-Pyrroline-5-carboxylate + 2 proton + Nicotinamide adenine dinucleotide - reduced  (cytosol)
   Genes: ERR2230164.contigs.RAST.CDS.5333 or ERR2230164.contigs.RAST.CDS.5970 or ERR2230164.contigs.RAST.CDS.6197

15. Proline Dehydrogenase (PROD2), EC 1.5.-.-, 1.5.99.8
   Flavin adenine dinucleotide oxidized + L-proline => 1-Pyrroline-5-carboxylate + Flavin adenine dinucleotide reduced + proton  (cytosol)
   Genes: ERR2230164.contigs.RAST.CDS.2989

16. ornithine transaminase (ORNTA), EC 2.6.1.13
   2-Oxoglutarate + Ornithine => L-Glutamate 5-semialdehyde + L-glutamate  (cytosol)
   Genes: ERR2230164.contigs.RAST.CDS.2128

17. Adenosylmethionine Decarboxylase (ADMDC), EC 4.1.1.50
   S-Adenosyl-L-methionine + proton => S-Adenosylmethioninamine + Carbon dioxide  (cytosol)
   Genes: ERR2230164.contigs.RAST.CDS.5814

18. allophanate hydrolase (ALPHNH), EC 3.5.1.54
   Allophanate + Water + 3 proton => 2 Carbon dioxide + 2 Ammonium  (cytosol)
   Genes: ERR2230164.contigs.RAST.CDS.1905 and ERR2230164.contigs.RAST.CDS.1906

19. amidase (AMID), EC 3.5.1.4
   4-Guanidinobutanamide + Water => 4-Guanidinobutanoate + Ammonium  (cytosol)
   Genes: ERR2230164.contigs.RAST.CDS.6093

20. amidase (AMID2), EC 3.5.1.4
   Water + 2-Phenylacetamide => Ammonium + phenylacetate  (cytosol)
   Genes: ERR2230164.contigs.RAST.CDS.6093

21. amidase (AMID4), EC 3.5.1.4
   Acetamide + Water => Acetate + Ammonium  (cytosol)
   Genes: ERR2230164.contigs.RAST.CDS.6093

22. amidase (AMID5), EC 3.5.1.4
   Acrylamide + Water => acrylate + Ammonium  (cytosol)
   Genes: ERR2230164.contigs.RAST.CDS.6093

23. Arginine deiminase (ARGDA), EC 3.5.3.6
   L-arginine + Water => L-citrulline + Ammonium  (cytosol)
   Genes: ERR2230164.contigs.RAST.CDS.3076

24. arginine decarboxylase (ARGDC), EC 4.1.1.19
   L-arginine + proton => agmatinium(2+) + Carbon dioxide  (cytosol)
   Genes: ERR2230164.contigs.RAST.CDS.3938 or ERR2230164.contigs.RAST.CDS.3939

25. Agmantine deiminase (AGMD), EC 3.5.3.12
   agmatinium(2+) + Water => N-Carbamoylputrescine + Ammonium  (cytosol)
   Genes: ERR2230164.contigs.RAST.CDS.3657

26. agmatinase (AGMT), EC 3.5.3.11
   agmatinium(2+) + Water => Putrescine + Urea  (cytosol)
   Genes: ERR2230164.contigs.RAST.CDS.3178

27. urease (UREA), EC 3.5.1.5
   Water + 2 proton + Urea => Carbon dioxide + 2 Ammonium  (cytosol)
   Genes: (ERR2230164.contigs.RAST.CDS.2477 and ERR2230164.contigs.RAST.CDS.2476 and ERR2230164.contigs.RAST.CDS.2478) or (ERR2230164.contigs.RAST.CDS.2473 and ERR2230164.contigs.RAST.CDS.2472 and ERR2230164.contigs.RAST.CDS.2474 and ERR2230164.contigs.RAST.CDS.2475)

28. Carbamate kinase (CBMKr), EC 2.7.2.2
   ATP + Carbon dioxide + Ammonium <=> ADP + Carbamoyl phosphate + 2 proton  (cytosol)
   Genes: ERR2230164.contigs.RAST.CDS.3073

29. L-Erythro-4-Hydroxyglutamate:2-Oxoglutarate Aminotransferase (EHGLAT), EC 2.6.1.1
   2-Oxoglutarate + erythro-4-hydroxy-L-glutamate(1-) => 4-hydroxy-2-oxoglutarate(2-) + L-glutamate  (cytosol)
   Genes: ERR2230164.contigs.RAST.CDS.5452 or ERR2230164.contigs.RAST.CDS.4552 or ERR2230164.contigs.RAST.CDS.6713 or ERR2230164.contigs.RAST.CDS.1879 or ERR2230164.contigs.RAST.CDS.1271

30. methylthioadenosine nucleosidase (MTAN), EC 3.2.2.16
   5-Methylthioadenosine + Water => 5-Methylthio-D-ribose + Adenine  (cytosol)
   Genes: (ERR2230164.contigs.RAST.CDS.2579 or ERR2230164.contigs.RAST.CDS.4998 or ERR2230164.contigs.RAST.CDS.3309) and (ERR2230164.contigs.RAST.CDS.2579 or ERR2230164.contigs.RAST.CDS.3309 or ERR2230164.contigs.RAST.CDS.4998)

31. 5-methylthioribose kinase (MTRK), EC 2.7.1.100
   5-Methylthio-D-ribose + ATP => 5-Methylthio-5-deoxy-D-ribose 1-phosphate + ADP + proton  (cytosol)
   Genes: ERR2230164.contigs.RAST.CDS.1481 or ERR2230164.contigs.RAST.CDS.6092

32. 5-Methylthioribose-1-Phosphate Isomerase (MTRI), EC 5.3.1.23
   5-Methylthio-5-deoxy-D-ribose 1-phosphate <=> 5-Methylthio-5-deoxy-D-ribulose 1-phosphate  (cytosol)
   Genes: ERR2230164.contigs.RAST.CDS.6091 or ERR2230164.contigs.RAST.CDS.3855 or ERR2230164.contigs.RAST.CDS.1480

33. 5-Methylthio-5-Deoxy-D-Ribulose 1-Phosphate Dehydratase (MDRPD), EC 4.2.1.109
   5-Methylthio-5-deoxy-D-ribulose 1-phosphate => 2,3-diketo-5-methylthio-1-phosphopentane + Water  (cytosol)
   Genes: ERR2230164.contigs.RAST.CDS.6097

34. Nitric Oxide Synthase (Intermediate Forming) (NOS1), EC 1.14.13.39
   L-arginine + proton + Nicotinamide adenine dinucleotide phosphate - reduced + O2 => Water + Nicotinamide adenine dinucleotide phosphate + N-(omega)-Hydroxyarginine  (cytosol)
   Genes: ERR2230164.contigs.RAST.CDS.3254

35. N-(omega)-Hydroxyarginine,NADPH:oxygen oxidoreductase (nitric-oxide-forming) (NWHARGOX), EC 1.14.13.165
   Nicotinamide adenine dinucleotide phosphate - reduced + 2 N-(omega)-Hydroxyarginine + 2 O2 => 2 L-citrulline + 2 Water + proton + Nicotinamide adenine dinucleotide phosphate + 2 Nitric oxide  (cytosol)
   Genes: ERR2230164.contigs.RAST.CDS.3254

36. Spermidine acetyltransferase (SPMDAT1), EC 2.3.1.57
   Acetyl-CoA + Spermidine => N(1)-acetylspermidinium(2+) + Coenzyme A + proton  (cytosol)
   Genes: ERR2230164.contigs.RAST.CDS.2162

37. Spermidine acetyltransferase (N8) (SPMDAT2), EC 2.3.1.57, 2.6.1.29
   Acetyl-CoA + Spermidine => Coenzyme A + proton + N(8)-acetylspermidinium(2+)  (cytosol)
   Genes: ERR2230164.contigs.RAST.CDS.2162